One subsystem of Gut microbiome atlas model msp_0862, a genome-scale metabolic model of unclassified Muribaculaceae (metagenomic species pangenome msp_0862): 7 reactions.
The model file names no subsystems; reactions are grouped by the subsystem or pathway that their identifiers have in BiGG, VMH, KEGG or MetaCyc, so a group may be only a fragment of its pathway.

reaction | equation | compartment | EC | gene rule | PMID
ATP:4-amino-5-hydroxymethyl-2-methylpyrimidine 5-phosphotransferase | ATP + Toxopyrimidine -> ADP + 4-Amino-5-phosphomethyl-2-methylpyrimidine | cytosol | 2.7.1.49 | - | -
ATP:4-amino-2-methyl-5-phosphomethylpyrimidine phosphotransferase | ATP + 4-Amino-5-phosphomethyl-2-methylpyrimidine <-> ADP + 4-Amino-2-methyl-5-diphosphomethylpyrimidine | cytosol | 2.7.4.7 | - | -
2-Methyl-4-amino-5-hydroxymethylpyrimidine-diphosphate:4-methyl-5- | H+ + 4-Methyl-5--2-phosphoethyl-thiazole + 4-Amino-2-methyl-5-diphosphomethylpyrimidine <-> PPi + Thiamine phosphate | cytosol | 2.5.1.3 | - | -
ATP:thiamin-phosphate phosphotransferase | ATP + Thiamine phosphate <-> ADP + TPP | cytosol | 2.7.4.16 | - | -
Thiamin diphosphate phosphohydrolase | H2O + TPP -> Phosphate + H+ + Thiamine phosphate | cytosol | 3.6.1.15 | - | -
thiamin phosphatase, extracellular | H2O + Thiamine phosphate -> Phosphate + H+ + Thiamin | cytosol | 3.1.3.-, 3.1.3.2 | - | -
1-Deoxy-D-xylulose-5-phosphate pyruvate-lyase (carboxylating) | Pyruvate + H+ + Glyceraldehyde3-phosphate -> CO2 + 1-deoxy-D-xylulose5-phosphate | cytosol | 2.2.1.7 | - | -

Subsystem: Thiamine metabolism